Organism: Pedobacter cryotolerans. Proteins placed by automatic annotation (unreviewed entries).

Sub-pathway: isopentenyl diphosphate from 1-deoxy-D-xylulose 5-phosphate
Step 1 of 6: 1-deoxy-D-xylulose-5-phosphate reductoisomerase (EC 1.1.1.267). Genes: dxr (FA045_12500, A0A4V5NXH3)
  2-C-methyl-D-erythritol 4-phosphate + NADP(+) = 1-deoxy-D-xylulose 5-phosphate + NADPH + H(+) [RHEA:13717]
Step 2 of 6: 2-C-methyl-D-erythritol 4-phosphate cytidylyltransferase (EC 2.7.7.60). Genes: ispD (FA045_13615, A0A4U1C043)
  2-C-methyl-D-erythritol 4-phosphate + CTP + H(+) = 4-CDP-2-C-methyl-D-erythritol + diphosphate [RHEA:13429]
Step 3 of 6: 4-(cytidine 5'-diphospho)-2-C-methyl-D-erythritol kinase (EC 2.7.1.148). Genes: ispE (FA045_10855, A0A4V5P0X6)
  4-CDP-2-C-methyl-D-erythritol + ATP = 4-CDP-2-C-methyl-D-erythritol 2-phosphate + ADP + H(+) [RHEA:18437]
Step 4 of 6: 2-C-methyl-D-erythritol 2,4-cyclodiphosphate synthase (EC 4.6.1.12). Genes: ispF (FA045_06685, A0A4V5NY33)
  4-CDP-2-C-methyl-D-erythritol 2-phosphate = 2-C-methyl-D-erythritol 2,4-cyclic diphosphate + CMP [RHEA:23864]
Step 5 of 6: (E)-4-hydroxy-3-methylbut-2-enyl-diphosphate synthase (flavodoxin) (EC 1.17.7.3); (E)-4-hydroxy-3-methylbut-2-enyl-diphosphate synthase (ferredoxin) (EC 1.17.7.1). Genes: ispG (FA045_15850, A0A4U1BXZ3)
  (2E)-4-hydroxy-3-methylbut-2-enyl diphosphate + oxidized [flavodoxin] + H2O + 2 H(+) = 2-C-methyl-D-erythritol 2,4-cyclic diphosphate + reduced [flavodoxin] [RHEA:43604]
  (2E)-4-hydroxy-3-methylbut-2-enyl diphosphate + 2 oxidized [2Fe-2S]-[ferredoxin] + H2O = 2-C-methyl-D-erythritol 2,4-cyclic diphosphate + 2 reduced [2Fe-2S]-[ferredoxin] + H(+) [RHEA:26119]
Step 6 of 6: 4-hydroxy-3-methylbut-2-enyl diphosphate reductase (EC 1.17.7.4). Genes: ispH (FA045_15630, A0A4U1BYA6)
  dimethylallyl diphosphate + 2 oxidized [2Fe-2S]-[ferredoxin] + H2O = (2E)-4-hydroxy-3-methylbut-2-enyl diphosphate + 2 reduced [2Fe-2S]-[ferredoxin] + 2 H(+) [RHEA:24825]
  isopentenyl diphosphate + 2 oxidized [2Fe-2S]-[ferredoxin] + H2O = (2E)-4-hydroxy-3-methylbut-2-enyl diphosphate + 2 reduced [2Fe-2S]-[ferredoxin] + 2 H(+) [RHEA:24488]

Pathway: isopentenyl diphosphate biosynthesis via DXP pathway (isoprenoid biosynthesis) in Pedobacter cryotolerans.
